Organism: Phaeomoniella chlamydospora. Proteins placed by automatic annotation (unreviewed entries).

Sub-pathway: L-leucine from 3-methyl-2-oxobutanoate
Step 2 of 4: 3-isopropylmalate dehydratase (EC 4.2.1.33). Genes: UCRPC4_g02577 (A0A0G2EPR0)
  (2R,3S)-3-isopropylmalate = (2S)-2-isopropylmalate [RHEA:32287]
Step 3 of 4: 3-isopropylmalate dehydrogenase (EC 1.1.1.85). Genes: UCRPC4_g00962 (A0A0G2GWZ6)
  (2R,3S)-3-isopropylmalate + NAD(+) = 4-methyl-2-oxopentanoate + CO2 + NADH [RHEA:32271]

Pathway: L-leucine biosynthesis (amino-acid biosynthesis) in Phaeomoniella chlamydospora.
